Organism: Arabidopsis thaliana
Source: MapMan bin assignment (PLAZA 5.0)

Genes assigned to this bin (1):
- TEX1 (Transducin/WD40 repeat-like superfamily protein)

MapMan bin: RNA processing > messenger ribonucleoparticle (mRNP) export > TREX/THO mRNP trafficking complex > THO subcomplex > component THOC3/Tex1
Identifier: 16.10.1.1.3
Parent bin: RNA processing > messenger ribonucleoparticle (mRNP) export > TREX/THO mRNP trafficking complex > THO subcomplex
